One subsystem of Minicystis-rosea (paromita98/RECONSTRUCTION-OF-GENOME-SCALE-METABOLIC-MODEL), a genome-scale metabolic model of Minicystis rosea: 5 reactions.

reaction | equation | compartment | EC | gene rule | PMID
Malonyl-CoA:4-Coumaroyl-CoA malonyltransferase(cyclizing) | 3 H+ + 3 Malonyl-CoA + 4-Coumaroyl-CoA → 3 CO2 + 4 CoA + Isosalipurpol | cytosol | 2.3.1.74, 2.3.1.120 | - | -
malonyl-CoA:4-coumaroyl-CoA malonyltransferase (cyclizing, reducing) | 4 H+ + NADPH + 3 Malonyl-CoA + 4-Coumaroyl-CoA → 3 CO2 + H2O + NADP + 4 CoA + Isoliquiritigenin | cytosol | 2.3.1.74, 2.3.1.120 | - | -
malonyl-CoA:cinnamoyl-CoA malonyltransferase (cyclizing) | 3 H+ + 3 Malonyl-CoA + Cinnamoyl-CoA → 3 CO2 + 4 CoA + Pinocembrin chalcone | cytosol | 2.3.1.74, 2.3.1.120 | - | -
malonyl-CoA:caffeoyl-CoA malonyltransferase (cyclizing) | 3 H+ + 3 Malonyl-CoA + Caffeoyl-CoA → 3 CO2 + 4 CoA + Eriodictyol chalcone | cytosol | 2.3.1.74, 2.3.1.120 | - | -
malonyl-CoA:feruloyl-CoA malonyltransferase (cyclizing) | 3 H+ + 3 Malonyl-CoA + Feruloyl-CoA → 3 CO2 + 4 CoA + Homoeriodictyol chalcone | cytosol | 2.3.1.74, 2.3.1.120 | - | -

Subsystem: phloridzin biosynthesis